Organism: Paracoccus thiocyanatus. Proteins placed by automatic annotation (unreviewed entries).

Other members. Genes: DIE28_17770 (A0A3D8P7X9), DIE28_04915 (A0A3D8PFF9)

Pathway: osmoregulated periplasmic glucan (OPG) biosynthesis (glycan metabolism) in Paracoccus thiocyanatus.
